ecModel (Yeast-Species-GEMs, ec_Lachancea_thermotolerans_GEM): Valine, leucine and isoleucine biosynthesis
Organism: Lachancea thermotolerans
34 reactions and 10 genes.

reaction | equation | compartment | EC | gene rule | PMID
L-serine deaminase | L-serine -> ammonium + pyruvate | cytoplasm | 4.3.1.17, 4.3.1.19 | C5DJY9_LACTC | -
L-threonine deaminase | L-threonine -> 2-oxobutanoate + ammonium | cytoplasm | 4.3.1.17, 4.3.1.19 | C5DJY9_LACTC | -
2-oxo-4-methyl-3-carboxypentanoate decarboxylation (No1) | (2S)-2-isopropyl-3-oxosuccinate [mitochondrion] + H+ [mitochondrion] + 2.2474e-07 prot_C5DFQ6 [cytoplasm] -> 4-methyl-2-oxopentanoate [mitochondrion] + CO2 [mitochondrion] | several | - | C5DFQ6_LACTC | -
leucine transaminase (reversible) (No1) | 4-methyl-2-oxopentanoate [mitochondrion] + L-glutamate [mitochondrion] + 2.584e-07 prot_C5DFQ6 [cytoplasm] -> 2-oxoglutarate [mitochondrion] + L-leucine [mitochondrion] | several | - | C5DFQ6_LACTC | -
isoleucine transaminase (No1) | 2-oxoglutarate [mitochondrion] + L-isoleucine [mitochondrion] + 2.584e-07 prot_C5DFQ6 [cytoplasm] -> (S)-3-methyl-2-oxopentanoate [mitochondrion] + L-glutamate [mitochondrion] | several | - | C5DFQ6_LACTC | -
isoleucine transaminase (reversible) (No1) | (S)-3-methyl-2-oxopentanoate [mitochondrion] + L-glutamate [mitochondrion] + 2.584e-07 prot_C5DFQ6 [cytoplasm] -> 2-oxoglutarate [mitochondrion] + L-isoleucine [mitochondrion] | several | - | C5DFQ6_LACTC | -
leucine transaminase (No1) | 2-oxoglutarate [mitochondrion] + L-leucine [mitochondrion] + 3.0933e-07 prot_C5DFQ6 [cytoplasm] -> 4-methyl-2-oxopentanoate [mitochondrion] + L-glutamate [mitochondrion] | several | - | C5DFQ6_LACTC | -
valine transaminase, mitochondiral (reversible) (No1) | 3-methyl-2-oxobutanoate [mitochondrion] + L-glutamate [mitochondrion] + 2.584e-07 prot_C5DFQ6 [cytoplasm] -> 2-oxoglutarate [mitochondrion] + L-valine [mitochondrion] | several | - | C5DFQ6_LACTC | -
valine transaminase, mitochondiral (No1) | 2-oxoglutarate [mitochondrion] + L-valine [mitochondrion] + 2.2474e-07 prot_C5DFQ6 [cytoplasm] -> 3-methyl-2-oxobutanoate [mitochondrion] + L-glutamate [mitochondrion] | several | - | C5DFQ6_LACTC | -
2-isopropylmalate synthase | 3-methyl-2-oxobutanoate + acetyl-CoA + H2O -> 2-isopropylmalate + CoA + H+ | mitochondrion | 2.3.3.13 | C5DGX9_LACTC | -
acetolactate synthase (arm) | H+ + 2 pyruvate -> pmet_r_0097 | mitochondrion | - | (C5E3D1_LACTC and C5DGD9_LACTC) or C5DGD9_LACTC | -
acetolactate synthase (No1) | 3.4507e-05 prot_C5DGD9 [cytoplasm] + 3.4507e-05 prot_C5E3D1 [cytoplasm] + pmet_r_0097 [mitochondrion] -> 2-acetyllactic acid [mitochondrion] + CO2 [mitochondrion] | several | - | C5E3D1_LACTC and C5DGD9_LACTC | -
acetohydroxy acid isomeroreductase (No1) | 2-acetyllactic acid [mitochondrion] + H+ [mitochondrion] + NADPH [mitochondrion] + 0.00039683 prot_C5DNI3 [cytoplasm] -> (R)-2,3-dihydroxy-3-methylbutanoate [mitochondrion] + NADP(+) [mitochondrion] | several | - | C5DNI3_LACTC | -
dihydroxy-acid dehydratase (2,3-dihydroxy-3-methylbutanoate) | (R)-2,3-dihydroxy-3-methylbutanoate -> 3-methyl-2-oxobutanoate + H2O | mitochondrion | 4.2.1.9 | C5DCB1_LACTC | -
acetolactate synthase (No2) | 3.4507e-05 prot_C5DGD9 [cytoplasm] + pmet_r_0097 [mitochondrion] -> 2-acetyllactic acid [mitochondrion] + CO2 [mitochondrion] | several | - | C5DGD9_LACTC | -
L-threonine deaminase (No1) | L-threonine [mitochondrion] + 9.6787e-07 prot_C5DCQ0 [cytoplasm] -> 2-oxobutanoate [mitochondrion] + ammonium [mitochondrion] | several | - | C5DCQ0_LACTC | -
2-aceto-2-hydroxybutanoate synthase (arm) | 2-oxobutanoate + H+ + pyruvate -> pmet_r_0016 | mitochondrion | - | (C5E3D1_LACTC and C5DGD9_LACTC) or C5DGD9_LACTC | -
2-aceto-2-hydroxybutanoate synthase (No1) | pmet_r_0016 [mitochondrion] + 1.7253e-05 prot_C5DGD9 [cytoplasm] + 1.7253e-05 prot_C5E3D1 [cytoplasm] -> (S)-2-acetyl-2-hydroxybutanoate [mitochondrion] + CO2 [mitochondrion] | several | - | C5E3D1_LACTC and C5DGD9_LACTC | -
ketol-acid reductoisomerase (2-aceto-2-hydroxybutanoate) (No1) | (S)-2-acetyl-2-hydroxybutanoate [mitochondrion] + H+ [mitochondrion] + NADPH [mitochondrion] + 0.00039683 prot_C5DNI3 [cytoplasm] -> (2R,3R)-2,3-dihydroxy-3-methylpentanoate [mitochondrion] + NADP(+) [mitochondrion] | several | - | C5DNI3_LACTC | -
dihydroxy-acid dehydratase (2,3-dihydroxy-3-methylpentanoate) | (2R,3R)-2,3-dihydroxy-3-methylpentanoate -> (S)-3-methyl-2-oxopentanoate + H2O | mitochondrion | 4.2.1.9 | C5DCB1_LACTC | -
2-aceto-2-hydroxybutanoate synthase (No2) | pmet_r_0016 [mitochondrion] + 1.7253e-05 prot_C5DGD9 [cytoplasm] -> (S)-2-acetyl-2-hydroxybutanoate [mitochondrion] + CO2 [mitochondrion] | several | - | C5DGD9_LACTC | -
2-isopropylmalate synthase | 3-methyl-2-oxobutanoate + acetyl-CoA + H2O -> 2-isopropylmalate + CoA + H+ | cytoplasm | 2.3.3.13 | C5DGX9_LACTC | -
2-isopropylmalate hydratase (reversible) (No1) | 2-isopropylmalate + 2.9965e-05 prot_C5DHW7 -> 2-isopropylmaleic acid + H2O | cytoplasm | - | C5DHW7_LACTC | -
2-isopropylmalate hydratase (No1) | 2-isopropylmaleic acid + H2O + 2.9965e-05 prot_C5DHW7 -> 2-isopropylmalate | cytoplasm | - | C5DHW7_LACTC | -
3-isopropylmalate dehydratase (reversible) (No1) | 2-isopropylmaleic acid + H2O + 2.9965e-05 prot_C5DHW7 -> (2R,3S)-3-isopropylmalate | cytoplasm | - | C5DHW7_LACTC | -
3-isopropylmalate dehydratase (No1) | (2R,3S)-3-isopropylmalate + 2.9965e-05 prot_C5DHW7 -> 2-isopropylmaleic acid + H2O | cytoplasm | - | C5DHW7_LACTC | -
3-isopropylmalate dehydrogenase (No1) | (2R,3S)-3-isopropylmalate + NAD + 3.0694e-05 prot_C5E3C4 -> (2S)-2-isopropyl-3-oxosuccinate + H+ + NADH | cytoplasm | - | C5E3C4_LACTC | -
2-oxo-4-methyl-3-carboxypentanoate decarboxylation (No1) | (2S)-2-isopropyl-3-oxosuccinate + H+ + 2.2474e-07 prot_C5DFQ6 -> 4-methyl-2-oxopentanoate + CO2 | cytoplasm | - | C5DFQ6_LACTC | -
leucine transaminase (reversible) (No1) | 4-methyl-2-oxopentanoate + L-glutamate + 2.584e-07 prot_C5DFQ6 -> 2-oxoglutarate + L-leucine | cytoplasm | - | C5DFQ6_LACTC | -
isoleucine transaminase (No1) | 2-oxoglutarate + L-isoleucine + 2.584e-07 prot_C5DFQ6 -> (S)-3-methyl-2-oxopentanoate + L-glutamate | cytoplasm | - | C5DFQ6_LACTC | -
isoleucine transaminase (reversible) (No1) | (S)-3-methyl-2-oxopentanoate + L-glutamate + 2.584e-07 prot_C5DFQ6 -> 2-oxoglutarate + L-isoleucine | cytoplasm | - | C5DFQ6_LACTC | -
leucine transaminase (No1) | 2-oxoglutarate + L-leucine + 3.0933e-07 prot_C5DFQ6 -> 4-methyl-2-oxopentanoate + L-glutamate | cytoplasm | - | C5DFQ6_LACTC | -
valine transaminase (reversible) (No1) | 3-methyl-2-oxobutanoate + L-glutamate + 2.584e-07 prot_C5DFQ6 -> 2-oxoglutarate + L-valine | cytoplasm | - | C5DFQ6_LACTC | -
valine transaminase (No1) | 2-oxoglutarate + L-valine + 2.2474e-07 prot_C5DFQ6 -> 3-methyl-2-oxobutanoate + L-glutamate | cytoplasm | - | C5DFQ6_LACTC | -